# Nucleotide metabolism > deoxynucleotides > salvage pathway > thymidine kinase (TK1)

Organism: Sorghum bicolor
Source: MapMan bin assignment (PLAZA 5.0)

Genes assigned to this bin (1):
- LOC8066225 (thymidine kinase)

Identifier: 6.3.2.1
Parent bin: Nucleotide metabolism > deoxynucleotides > salvage pathway
